Pathway: RNA degradation - Listeria monocytogenes L312 (serotype 4b)
KEGG pathway lmol03018
Organism: Listeria monocytogenes L312 (serotype 4b) (Prokaryotes > Bacteria > Bacilli > Listeria)
Projected from a reference pathway through KEGG orthologs, so not all of it need apply to this organism.
Class: Genetic Information Processing > Folding, sorting and degradation

The correct processing, quality control and turnover of cellular RNA molecules are critical to many aspects in the expression of genetic information. In eukaryotes, two major pathways of mRNA decay exist and both pathways are initiated by poly(A) shortening of the mRNA. In the 5' to 3' pathway, this is followed by decapping which then permits the 5' to 3' exonucleolytic degradation of transcripts. In the 3' to 5' pathway, the exosome, a large multisubunit complex, plays a key role. The exosome exists in archaeal cells, too. In bacteria, endoribonuclease E, a key enzyme involved in RNA decay and processing, organizes a protein complex called degradosome. RNase E or R interacts with the phosphate-dependent exoribonuclease polynucleotide phosphorylase, DEAD-box helicases, and additional factors in the RNA-degrading complex.

Genes:
eno (LMOL312_2415): enolase [K01689; EC 4.2.1.11]
pnp (LMOL312_1327): polyribonucleotide nucleotidyltransferase [K00962; EC 2.7.7.8]
vacB (LMOL312_2409): ribonuclease R [K12573; EC 3.1.13.1]
LMOL312_0866: ATP-dependent RNA helicase [K05592; EC 5.6.2.7]
dbpA (LMOL312_1240): ATP-dependent RNA helicase [K05592; EC 5.6.2.7]
LMOL312_1952: ATP-dependent DNA helicase, putative [K03654; EC 5.6.2.4]
recQ (LMOL312_2725): ATP-dependent DNA helicase [K03654; EC 5.6.2.4]
rho (LMOL312_2510): transcription termination factor [K03628]
LMOL312_1397: hydrolase, HAD superfamily [K18682; EC 3.1.-.-]
LMOL312_1028: Zn-dependent hydrolase [K12574; EC 3.1.-.-]
LMOL312_1432: metallo-beta-lactamase family protein [K12574; EC 3.1.-.-]
pfk (LMOL312_1571): 6-phosphofructokinase [K00850; EC 2.7.1.11]
dnaK (LMOL312_1471): heat shock / chaperone protein [K04043]
groEL (LMOL312_2081): chaperone protein [K04077; EC 5.6.1.7]
hfq (LMOL312_1292): host factor-1 protein [K03666]
